Organism: Brassica rapa
Source: MapMan bin assignment (PLAZA 5.0)

Genes assigned to this bin (3):
- BraA09t42279Z
- BraA07t29224Z
- BraA10t42290Z

MapMan bin: Protein homeostasis > ubiquitin-proteasome system > ubiquitin-fold protein deconjugation > RUB deconjugation > COP9 signalosome complex > component CSN7
Identifier: 19.2.3.3.1.7
Parent bin: Protein homeostasis > ubiquitin-proteasome system > ubiquitin-fold protein deconjugation > RUB deconjugation > COP9 signalosome complex
